1585976.5 (emmamglass/ProbioticsAndWomensHealth): Starch and sucrose metabolism
Organism: Bergeyella cardium
3 reactions and 4 genes.
The model file names no subsystems; reactions are grouped by the subsystem or pathway that their identifiers have in BiGG, VMH, KEGG or MetaCyc, so a group may be only a fragment of its pathway.
The model names genes by KEGG entries, such as bcad:DBX24_06275. These are probably homologs, not this organism's own genes.

reaction | equation | compartment | EC | gene rule | PMID
UDP glucuronic epimerase | UDPglucuronate <=> UDPgalacturonate | cytosol | 5.1.3.6 | bcad:DBX24_06275 or deo:CAY53_10930 | -
beta-D-Glucose 1-phosphate 1,6-phosphomutase | beta-D-Glucose 1-phosphate <=> beta-D-Glucose 6-phosphate | cytosol | 5.4.2.6 | chrz:CO230_10465 | -
Udp-Glucose:D-Fructose-6-Phosphate 2-Alpha-D-Glucosyltransferase | UDP-glucose + 6-O-phosphonato-beta-D-fructofuranose <=> 6-Phosphosucrose + UDP | cytosol | 2.4.1.14 | kol:Kole_1069 | -